A KEGG organism pathway
Organism: Halobacteroides halobius (Prokaryotes > Bacteria > Clostridia > Halobacteroides)
Derived from the reference map by orthology, which does not show that the pathway is active here.
Only part of this genome's gene assignments is listed here.

Reaction sequence 1:
Step 1: D-Ribulose 5-phosphate <=> D-Arabinose 5-phosphate. D-Arabinose 5-phosphate <=> D-Ribulose 5-phosphate (R01530, EC 5.3.1.13). Catalysed by arabinose-5-phosphate isomerase: Halha_2417.
Step 2: D-Arabinose 5-phosphate => 3-Deoxy-D-manno-octulosonate 8-phosphate. 3-Deoxy-D-manno-octulosonate 8-phosphate + Orthophosphate <=> Phosphoenolpyruvate + D-Arabinose 5-phosphate + H2O (R03254, EC 2.5.1.55). Catalysed by 2-dehydro-3-deoxyphosphooctonate aldolase (KDO 8-P synthase): Halha_2418.
Step 3: 3-Deoxy-D-manno-octulosonate 8-phosphate => 3-Deoxy-D-manno-octulosonate. 3-Deoxy-D-manno-octulosonate 8-phosphate + H2O <=> 3-Deoxy-D-manno-octulosonate + Orthophosphate (R03350, EC 3.1.3.45). Catalysed by 3-deoxy-D-manno-octulosonate 8-phosphate phosphatase (KDO 8-P phosphatase): Halha_2416.
Step 4: 3-Deoxy-D-manno-octulosonate => CMP-3-deoxy-D-manno-octulosonate. CTP + 3-Deoxy-D-manno-octulosonate <=> Diphosphate + CMP-3-deoxy-D-manno-octulosonate (R03351, EC 2.7.7.38). Catalysed by 3-deoxy-manno-octulosonate cytidylyltransferase (CMP-KDO synthetase): Halha_2419.

Reaction sequence 2:
Step 1: D-Glucose 1-phosphate => dTDP-glucose. dTTP + D-Glucose 1-phosphate <=> Diphosphate + dTDP-glucose (R02328, EC 2.7.7.24). Catalysed by glucose-1-phosphate thymidylyltransferase: Halha_2248, Halha_2380.
Step 2: dTDP-glucose => dTDP-4-oxo-6-deoxy-D-glucose. dTDP-glucose <=> dTDP-4-oxo-6-deoxy-D-glucose + H2O (R06513, EC 4.2.1.46). Catalysed by dTDP-glucose 4,6-dehydratase: Halha_2246, Halha_2378.
Step 3: dTDP-4-oxo-6-deoxy-D-glucose <=> dTDP-4-dehydro-beta-L-rhamnose (R06514, EC 5.1.3.13). Catalysed by dTDP-4-dehydrorhamnose 3,5-epimerase: Halha_2247, Halha_2379.
Step 4: dTDP-4-dehydro-beta-L-rhamnose => dTDP-L-rhamnose. dTDP-L-rhamnose + NADP+ <=> dTDP-4-dehydro-beta-L-rhamnose + NADPH + H+ (R02777, EC 1.1.1.133). Catalysed by dTDP-4-dehydrorhamnose reductase: Halha_2245, Halha_2377.

Reaction sequence 3 (genes listed for only part of it):
Step 1: Sedoheptulose 7-phosphate => D-glycero-beta-D-manno-Heptose 7-phosphate. Reaction R05645.
Step 2: D-glycero-beta-D-manno-Heptose 7-phosphate => D-glycero-beta-D-manno-Heptose 1,7-bisphosphate. ATP + D-glycero-beta-D-manno-Heptose 7-phosphate <=> ADP + D-glycero-beta-D-manno-Heptose 1,7-bisphosphate (R05646, EC 2.7.1.167). Catalysed by D-glycero-beta-D-manno-heptose-7-phosphate kinase: Halha_2291.
Step 3: D-glycero-beta-D-manno-Heptose 1,7-bisphosphate => D-glycero-beta-D-manno-Heptose 1-phosphate. D-glycero-beta-D-manno-Heptose 1,7-bisphosphate + H2O <=> D-glycero-beta-D-manno-Heptose 1-phosphate + Orthophosphate (R05647, EC 3.1.3.82). Catalysed by D-glycero-D-manno-heptose 1,7-bisphosphate phosphatase: Halha_1640, Halha_2292.
Step 4: D-glycero-beta-D-manno-Heptose 1-phosphate => ADP-D-glycero-beta-D-manno-heptose. ATP + D-glycero-beta-D-manno-Heptose 1-phosphate <=> Diphosphate + ADP-D-glycero-beta-D-manno-heptose (R05644, EC 2.7.7.70). Catalysed by D-glycero-beta-D-manno-heptose 1-phosphate adenylyltransferase: Halha_2290.
Step 5: ADP-D-glycero-beta-D-manno-heptose => ADP-L-glycero-beta-D-manno-heptose. Reaction R05176.

Further reactions:
  UDP-N-acetyl-alpha-D-glucosamine => UDP-2-acetamido-2,6-dideoxy-beta-L-arabino-hexos-4-ulose. UDP-N-acetyl-alpha-D-glucosamine <=> UDP-2-acetamido-2,6-dideoxy-beta-L-arabino-hexos-4-ulose + H2O (R09697, EC 4.2.1.115). Catalysed by UDP-N-acetylglucosamine 4,6-dehydratase: Halha_2264.
  UDP-glucose => UDP-glucuronate. UDP-glucose + H2O + 2 NAD+ <=> UDP-glucuronate + 2 NADH + 2 H+ (R00286, EC 1.1.1.22). Catalysed by UDPglucose 6-dehydrogenase: Halha_2367.
  D-glycero-alpha-D-manno-Heptose 1,7-bisphosphate => D-glycero-alpha-D-manno-Heptose 1-phosphate. D-glycero-alpha-D-manno-Heptose 1,7-bisphosphate + H2O <=> D-glycero-alpha-D-manno-Heptose 1-phosphate + Orthophosphate (R09771, EC 3.1.3.83). Catalysed by D-glycero-D-manno-heptose 1,7-bisphosphate phosphatase: Halha_1640, Halha_2292.
  UDP-N-acetyl-alpha-D-glucosamine <=> UDP-N-acetyl-D-mannosamine (R00420, EC 5.1.3.14). Catalysed by UDP-N-acetylglucosamine 2-epimerase (non-hydrolysing): Halha_2366.
  D-Mannose 1-phosphate <=> GDP-mannose. GTP + D-Mannose 1-phosphate <=> Diphosphate + GDP-mannose (R00885, EC 2.7.7.13). Catalysed by mannose-1-phosphate guanylyltransferase: Halha_2388.
  D-Glucose 1-phosphate <=> UDP-glucose. UTP + D-Glucose 1-phosphate <=> Diphosphate + UDP-glucose (R00289, EC 2.7.7.9). Catalysed by UTP--glucose-1-phosphate uridylyltransferase: Halha_2365.
  N-Acetyl-alpha-D-glucosamine 1-phosphate => UDP-N-acetyl-alpha-D-glucosamine. UTP + N-Acetyl-alpha-D-glucosamine 1-phosphate <=> Diphosphate + UDP-N-acetyl-alpha-D-glucosamine (R00416, EC 2.7.7.23). Catalysed by bifunctional UDP-N-acetylglucosamine pyrophosphorylase / glucosamine-1-phosphate N-acetyltransferase: Halha_0098.

The pathway described above: O-Antigen nucleotide sugar biosynthesis - Halobacteroides halobius
KEGG pathway hhl00541
Class: Metabolism > Glycan biosynthesis and metabolism

Modules complete in this genome:
  CMP-KDO biosynthesis, ribulose-5P => CMP-KDO (M00063)
  dTDP-L-Rha biosynthesis, Glc-1P => dTDP-L-Rha (M00793)
